Clusters of the STRING functional association network
Organism: Corchorus olitorius

Histone deacetylation, and PX domain-containing protein EREX-like: COLO4_29721, COLO4_26663, COLO4_23712, COLO4_21049, COLO4_11913, COLO4_11505, COLO4_11282, COLO4_06864
Nicotinate transport, and Ion channel regulatory protein UNC-93: COLO4_33894, COLO4_26820, COLO4_18346, COLO4_14849, COLO4_08831, COLO4_04975
Mixed, incl. Acyl-coenzyme A thioesterase 13, and Macromolecule depalmitoylation: COLO4_34827, COLO4_33533, COLO4_33534, COLO4_31968, COLO4_30751, COLO4_30446, COLO4_30444, COLO4_21623, COLO4_21052, COLO4_19099, COLO4_16823, COLO4_16825, COLO4_14410, COLO4_10782, COLO4_09357, COLO4_09358
Mixed, incl. Macromolecule depalmitoylation, and Molybdate-anion transporter: COLO4_31968, COLO4_30751, COLO4_30446, COLO4_30444, COLO4_21623, COLO4_19099, COLO4_16823, COLO4_16825, COLO4_10782, COLO4_09357, COLO4_09358
Molybdate-anion transporter, and Metal-dependent protein hydrolase: COLO4_31968, COLO4_21623, COLO4_16823, COLO4_16825, COLO4_10782
Acyl-coenzyme A thioesterase 13, and Macromolecule depalmitoylation: COLO4_30751, COLO4_30444, COLO4_19099, COLO4_09357, COLO4_09358
Mixed, incl. Phenylacetic acid degradation-related domain, and Acyl-coenzyme A thioesterase 13: COLO4_34827, COLO4_33533, COLO4_33534, COLO4_21052, COLO4_14410
Mixed, incl. Metal-dependent protein hydrolase, and RNA 2-O-methyltransferase activity: COLO4_33339, COLO4_23162, COLO4_17670, COLO4_17076, COLO4_15913, COLO4_10786
Mixed, incl. Zinc finger, SIAH-type, and Sulfite exporter TauE/SafE: COLO4_35272, COLO4_33138, COLO4_31069, COLO4_30408, COLO4_29355, COLO4_27120, COLO4_23449, COLO4_18694, COLO4_18695, COLO4_17935
Sulfite exporter TauE/SafE, and Chloroquine-resistance transporter-like: COLO4_35272, COLO4_30408, COLO4_18694, COLO4_18695, COLO4_17935
Mixed, incl. Heparan-alpha-glucosaminide N-acetyltransferase, catalytic domain, and Alpha-N-acetylglucosaminidase: COLO4_36064, COLO4_36066, COLO4_36023, COLO4_35325, COLO4_34314, COLO4_34311, COLO4_33376, COLO4_32526, COLO4_28624, COLO4_26931, COLO4_23272, COLO4_21684, COLO4_21430, COLO4_21081, COLO4_18764, COLO4_14124, COLO4_12146, COLO4_10523, COLO4_04878
Heparan-alpha-glucosaminide N-acetyltransferase, catalytic domain, and Alpha-N-acetylglucosaminidase: COLO4_26931, COLO4_23272, COLO4_21430, COLO4_12146, COLO4_10523, COLO4_04878
Mixed, incl. Sugar phosphate transporter, and Solute carrier family 17 member 9-like: COLO4_34314, COLO4_34311, COLO4_33376, COLO4_28624, COLO4_21684, COLO4_18764, COLO4_14124
Mostly uncharacterized, incl. ZNRF4 /RNF13/RNF167, PA domain, and RING finger and transmembrane domain-containing protein 1/2: COLO4_38509, COLO4_35446, COLO4_34463, COLO4_33575, COLO4_33574, COLO4_31180, COLO4_29421, COLO4_26102, COLO4_26054, COLO4_25245, COLO4_25139, COLO4_23338, COLO4_22445, COLO4_21999, COLO4_20472, COLO4_19491, COLO4_19461, COLO4_18481, COLO4_16799, COLO4_14411, COLO4_13865, COLO4_10700, COLO4_06161, COLO4_05191, COLO4_04776, COLO4_03350
Mixed, incl. ZNRF4 /RNF13/RNF167, PA domain, and RING finger and transmembrane domain-containing protein 1/2: COLO4_38509, COLO4_34463, COLO4_33575, COLO4_33574, COLO4_31180, COLO4_23338, COLO4_22445, COLO4_21999, COLO4_19491, COLO4_18481, COLO4_16799, COLO4_14411, COLO4_10700, COLO4_06161, COLO4_03350
Mixed, incl. Folic acid transport, and Pyridoxamine 5-phosphate oxidase, putative: COLO4_34463, COLO4_31180, COLO4_23338, COLO4_21999, COLO4_18481, COLO4_03350
ZNRF4 /RNF13/RNF167, PA domain, and RING finger and transmembrane domain-containing protein 1/2: COLO4_38509, COLO4_22445, COLO4_19491, COLO4_16799, COLO4_06161
Mixed, incl. TOG domain, and Glycine cleavage H-protein: COLO4_35446, COLO4_29421, COLO4_26102, COLO4_26054, COLO4_25245, COLO4_25139, COLO4_20472, COLO4_19461, COLO4_13865, COLO4_05191, COLO4_04776
Mixed, incl. Protein autoubiquitination, and HEAT, type 2: COLO4_29421, COLO4_25139, COLO4_20472, COLO4_19461, COLO4_04776
Mixed, incl. CLASP N-terminal domain, and Glycine cleavage H-protein: COLO4_35446, COLO4_26102, COLO4_26054, COLO4_25245, COLO4_13865
Mixed, incl. Transport and Golgi organisation 2, and Phosphate bond hydrolysis by NUDT proteins: COLO4_37085, COLO4_36415, COLO4_34300, COLO4_34302, COLO4_33026, COLO4_31937, COLO4_31431, COLO4_31169, COLO4_30867, COLO4_28714, COLO4_28240, COLO4_27345, COLO4_26790, COLO4_26883, COLO4_26791, COLO4_26792, COLO4_26095, COLO4_25787, COLO4_25579, COLO4_24187, COLO4_24134, COLO4_23166, COLO4_22926, COLO4_22495, COLO4_20495, COLO4_19533, COLO4_19079, COLO4_19012, COLO4_18427, COLO4_18275, COLO4_17800, COLO4_17404, COLO4_16191, COLO4_16079, COLO4_14273, COLO4_13669, COLO4_11562, COLO4_09832, COLO4_07861, COLO4_07826, COLO4_07264
Mixed, incl. Phosphate bond hydrolysis by NUDT proteins, and Thioredoxin-like: COLO4_37085, COLO4_31937, COLO4_31431, COLO4_30867, COLO4_28714, COLO4_28240, COLO4_27345, COLO4_26790, COLO4_26883, COLO4_26791, COLO4_26095, COLO4_24187, COLO4_20495, COLO4_19533, COLO4_19012, COLO4_18427, COLO4_18275, COLO4_17404, COLO4_16079, COLO4_14273, COLO4_09832, COLO4_07826
Phosphate bond hydrolysis by NUDT proteins, and Dipeptidyl-peptidase activity: COLO4_37085, COLO4_31937, COLO4_31431, COLO4_28714, COLO4_26790, COLO4_26791, COLO4_20495, COLO4_18427, COLO4_18275, COLO4_14273, COLO4_09832, COLO4_07826
Phosphate bond hydrolysis by NUDT proteins, and Response to ammonium ion: COLO4_31937, COLO4_26790, COLO4_26791, COLO4_18427, COLO4_07826
Mixed, incl. Thioredoxin-like, and Glutaredoxin, eukaryotic/virial: COLO4_30867, COLO4_28240, COLO4_26883, COLO4_26095, COLO4_24187, COLO4_19533, COLO4_16079
Mixed, incl. Transport and Golgi organisation 2, and cGMP metabolic process: COLO4_36415, COLO4_34300, COLO4_34302, COLO4_33026, COLO4_31169, COLO4_26792, COLO4_25787, COLO4_25579, COLO4_24134, COLO4_23166, COLO4_22926, COLO4_22495, COLO4_19079, COLO4_17800, COLO4_16191, COLO4_13669, COLO4_11562, COLO4_07861, COLO4_07264
Transport and Golgi organisation 2, and Wall-associated kinase: COLO4_36415, COLO4_34300, COLO4_34302, COLO4_26792, COLO4_25579, COLO4_23166, COLO4_22926, COLO4_22495, COLO4_17800, COLO4_13669, COLO4_07264
Transport and Golgi organisation 2, and Regulation of transport: COLO4_34302, COLO4_23166, COLO4_22926, COLO4_22495, COLO4_17800, COLO4_07264
Mixed, incl. Saf4/Yju2 protein, and Protein deglycosylation: COLO4_33026, COLO4_31169, COLO4_25787, COLO4_24134, COLO4_19079, COLO4_16191, COLO4_07861
UDP-glucoronosyl and UDP-glucosyl transferase, and Serine hydrolase FSH: COLO4_37892, COLO4_37896, COLO4_36132, COLO4_34286, COLO4_34284, COLO4_27815, COLO4_27621, COLO4_27623, COLO4_27533, COLO4_27371, COLO4_27326, COLO4_27372, COLO4_27328, COLO4_27318, COLO4_23889, COLO4_22580, COLO4_19467, COLO4_18168, COLO4_18165, COLO4_12752, COLO4_12753, COLO4_11962, COLO4_11136, COLO4_11137, COLO4_08059, COLO4_06405, COLO4_05532, COLO4_05560
UDP-glucoronosyl and UDP-glucosyl transferase, and Glycosyltransferase family 28 C-terminal domain: COLO4_37892, COLO4_37896, COLO4_34286, COLO4_34284, COLO4_27621, COLO4_27623, COLO4_27371, COLO4_27372, COLO4_23889, COLO4_22580, COLO4_18168, COLO4_18165, COLO4_12752, COLO4_12753, COLO4_11136, COLO4_11137
UDP-glucoronosyl and UDP-glucosyl transferase: COLO4_34284, COLO4_27623, COLO4_27371, COLO4_27372, COLO4_23889, COLO4_18168, COLO4_18165, COLO4_12752, COLO4_11136, COLO4_11137
UDP-glucoronosyl and UDP-glucosyl transferase: COLO4_34284, COLO4_27371, COLO4_27372, COLO4_23889, COLO4_11136
GTPase complex, and Phenotypic switching: COLO4_29274, COLO4_25921, COLO4_22191, COLO4_17780, COLO4_17613
Serine hydrolase FSH, and tRNA uridine(34) hydroxylase: COLO4_36132, COLO4_27533, COLO4_27326, COLO4_27328, COLO4_27318, COLO4_19467, COLO4_11962, COLO4_08059, COLO4_06405, COLO4_05532, COLO4_05560
Serine hydrolase FSH, and ProlycopenC2 and GRAM domain-containing protein At1g03370/At5g50170-like: COLO4_27326, COLO4_27318, COLO4_11962, COLO4_08059, COLO4_05560
tRNA uridine(34) hydroxylase, and Cellular response to UV-C: COLO4_36132, COLO4_27533, COLO4_19467, COLO4_06405, COLO4_05532
Mixed, incl. Protein ufmylation, and Protein of unknown function DUF726: COLO4_38344, COLO4_37103, COLO4_36135, COLO4_35660, COLO4_35339, COLO4_34021, COLO4_31222, COLO4_28527, COLO4_26200, COLO4_23906, COLO4_23088, COLO4_22828, COLO4_21965, COLO4_21964, COLO4_18987, COLO4_18425, COLO4_18278, COLO4_15309, COLO4_09585, COLO4_09288, COLO4_08666, COLO4_06876, COLO4_06334, COLO4_05791
Mixed, incl. Protein of unknown function DUF726, and Phosphatidylglycerol biosynthetic process: COLO4_37103, COLO4_35660, COLO4_28527, COLO4_26200, COLO4_23906, COLO4_23088, COLO4_22828, COLO4_21965, COLO4_21964, COLO4_18987, COLO4_18278, COLO4_15309, COLO4_06334, COLO4_05791
Mitochondrial carrier protein Mtm1-like, and PITH domain: COLO4_35660, COLO4_28527, COLO4_23906, COLO4_15309, COLO4_06334
